Organism: Flavobacterium sufflavum. Proteins placed by automatic annotation (unreviewed entries).

Member: UDP-glucose--hexose-1-phosphate uridylyltransferase (EC 2.7.7.12). Genes: EOD40_01130 (A0A437L357)
  alpha-D-galactose 1-phosphate + UDP-alpha-D-glucose = alpha-D-glucose 1-phosphate + UDP-alpha-D-galactose [RHEA:13989]
Member: UDP-glucose 4-epimerase (EC 5.1.3.2). Genes: galE (EOD40_01125, A0A437L347)
  UDP-alpha-D-glucose = UDP-alpha-D-galactose [RHEA:22168]

Pathway: galactose metabolism (carbohydrate metabolism) in Flavobacterium sufflavum.
